L-valine biosynthesis in Cellvibrio mixtus

Class: Amino-acid biosynthesis. Proteins placed by automatic annotation (unreviewed entries).

Sub-pathway: L-valine from pyruvate
Step 1 of 4: acetolactate synthase (EC 2.2.1.6). Genes: CBP51_19570 (A0A266Q151), CBP51_19575 (A0A266Q160)
  2 pyruvate + H(+) = (2S)-2-acetolactate + CO2 [RHEA:25249]
Step 2 of 4: ketol-acid reductoisomerase (NADP(+)) (EC 1.1.1.86); ketol-acid reductoisomerase [NAD(P)(+)] (EC 1.1.1.383). Genes: ilvC (CBP51_19520, A0A266Q139)
  (2R)-2,3-dihydroxy-3-methylbutanoate + NADP(+) = (2S)-2-acetolactate + NADPH + H(+) [RHEA:22068]
  (2R,3R)-2,3-dihydroxy-3-methylpentanoate + NADP(+) = (S)-2-ethyl-2-hydroxy-3-oxobutanoate + NADPH + H(+) [RHEA:13493]
Step 3 of 4: dihydroxy-acid dehydratase (EC 4.2.1.9). Genes: ilvD (CBP51_13110, A0A266QD93)
  (2R,3R)-2,3-dihydroxy-3-methylpentanoate = (S)-3-methyl-2-oxopentanoate + H2O [RHEA:27694]
  (2R)-2,3-dihydroxy-3-methylbutanoate = 3-methyl-2-oxobutanoate + H2O [RHEA:24809]
Step 4 of 4: branched-chain-amino-acid transaminase (EC 2.6.1.42). Genes: ilvE (CBP51_16150, A0A266Q4E6)
  L-leucine + 2-oxoglutarate = 4-methyl-2-oxopentanoate + L-glutamate [RHEA:18321]
  L-valine + 2-oxoglutarate = 3-methyl-2-oxobutanoate + L-glutamate [RHEA:24813]
  L-isoleucine + 2-oxoglutarate = (S)-3-methyl-2-oxopentanoate + L-glutamate [RHEA:24801]
Step 4 of 4: branched-chain-amino-acid transaminase (EC 2.6.1.42). Genes: ilvE (CBP51_13165, A0A266QDF1)
  L-isoleucine + 2-oxoglutarate = (S)-3-methyl-2-oxopentanoate + L-glutamate [RHEA:24801]
  L-leucine + 2-oxoglutarate = 4-methyl-2-oxopentanoate + L-glutamate [RHEA:18321]
  L-valine + 2-oxoglutarate = 3-methyl-2-oxobutanoate + L-glutamate [RHEA:24813]
